DNA replication - Streptomyces nigrescens
KEGG pathway snig03030
Organism: Streptomyces nigrescens (Prokaryotes > Bacteria > Actinomycetota > Streptomyces)
Derived from the reference map by orthology, which does not show that the pathway is active here.
Class: Genetic Information Processing > Replication and repair

[Genes]
  HEK616_50110: 3'-5' exonuclease [K02342; EC 2.7.7.7]
  HEK616_16490: DNA polymerase III subunit epsilon [K02342; EC 2.7.7.7]
  HEK616_20230: 3'-5' exonuclease [K02342; EC 2.7.7.7]
  dnaE_2 (HEK616_80340): DNA-directed DNA polymerase [K02337; EC 2.7.7.7]
  dnaE_1 (HEK616_14360): DNA polymerase III subunit alpha [K02337; EC 2.7.7.7]
  HEK616_67380: hypothetical protein [K02343; EC 2.7.7.7]
  HEK616_66700: DNA polymerase III subunit delta [K02341; EC 2.7.7.7]
  HEK616_08470: DNA-binding protein [K02340; EC 2.7.7.7]
  dnaN (HEK616_69700): DNA polymerase III subunit beta [K02338; EC 2.7.7.7]
  HEK616_69350: replicative DNA helicase [K02314; EC 5.6.2.3]
  dnaG (HEK616_09610): DNA primase [K02316; EC 2.7.7.101]
  HEK616_07170: hypothetical protein [K03111]
  ssb2 (HEK616_69400): single-stranded DNA-binding protein 2 [K03111]
  rnhA (HEK616_38600): ribonuclease HI [K03469; EC 3.1.26.4]
  HEK616_11940: hypothetical protein [K22316; EC 3.1.26.4, 3.1.3.73]
  rnhB (HEK616_52570): ribonuclease HII [K03470; EC 3.1.26.4]
  polA_1 (HEK616_15110): DNA polymerase [K02335; EC 2.7.7.7]
  ligA1 (HEK616_55450): DNA ligase 1 [K01972; EC 6.5.1.2]
